Selenocompound metabolism - Thermosipho melanesiensis
KEGG pathway tme00450
Organism: Thermosipho melanesiensis (Prokaryotes > Bacteria > Thermotogota > Thermosipho)
Genes are placed on KEGG's reference pathway by orthology. The organism may not use every step.
Class: Metabolism > Metabolism of other amino acids

Reactions:
* L-Selenocysteine => L-Alanine + Hydrogen selenide. L-Selenocysteine + Reduced acceptor <=> Hydrogen selenide + L-Alanine + Acceptor (R03599, EC 4.4.1.16). Catalysed by cysteine desulfurase / selenocysteine lyase: Tmel_0048.
* L-Selenocystathionine => Selenohomocysteine. L-Selenocystathionine + H2O <=> Selenohomocysteine + Ammonia + Pyruvate (R04941, EC 4.4.1.13). Catalysed by cysteine-S-conjugate beta-lyase: Tmel_1259.
* Selenohomocysteine => L-Selenomethionine. Selenohomocysteine + 5-Methyltetrahydropteroyltri-L-glutamate <=> L-Selenomethionine + Tetrahydropteroyltri-L-glutamate (R09365, EC 2.1.1.13). Catalysed by 5-methyltetrahydrofolate--homocysteine methyltransferase: Tmel_0729.
* L-Selenomethionine => Selenomethionyl-tRNA(Met). ATP + L-Selenomethionine + tRNA(Met) <=> AMP + Diphosphate + Selenomethionyl-tRNA(Met) (R04773, EC 6.1.1.10). Catalysed by methionyl-tRNA synthetase: Tmel_1187.
* Selenite => Hydrogen selenide. Hydrogen selenide + 3 NADP+ + 3 H2O <=> Selenite + 3 NADPH + 5 H+ (R03596, EC 1.8.1.9). Catalysed by thioredoxin reductase (NADPH): Tmel_0553, Tmel_0031.
* Methylselenic acid => Methaneselenol. 2 NADPH + 2 H+ + Methylselenic acid <=> 2 NADP+ + 2 H2O + Methaneselenol (R09372, EC 1.8.1.9). Catalysed by thioredoxin reductase (NADPH): Tmel_0553, Tmel_0031.
